Purine nucleoside salvage in Spirochaeta africana DSM 8902

Class: Purine metabolism. Proteins placed by automatic annotation (unreviewed entries).

Other members. Genes: Spiaf_1187 (H9UIC3)
